Organism: Fragaria vesca
Source: MapMan bin assignment (PLAZA 5.0)

Genes assigned to this bin (1):
- FvH4_6g16880

MapMan bin: RNA processing > pre-mRNA splicing > U2-type-intron-specific major spliceosome > U2 small nuclear ribonucleoprotein particle (snRNP) > splicing factor 3A complex > component SF3A2
Identifier: 16.2.1.2.3.2
Parent bin: RNA processing > pre-mRNA splicing > U2-type-intron-specific major spliceosome > U2 small nuclear ribonucleoprotein particle (snRNP) > splicing factor 3A complex
